# Carbohydrate metabolism > trehalose metabolism > trehalose-6-phosphate phosphatase

Organism: Cardamine hirsuta
Source: MapMan bin assignment (PLAZA 5.0)

Genes assigned to this bin (10):
CARHR253770, CARHR203190, CARHR022560, CARHR113360, CARHR034650, CARHR279050, CARHR264190, CARHR246940, CARHR229480, CARHR071550

Identifier: 3.3.2
Parent bin: Carbohydrate metabolism > trehalose metabolism
